L-phenylalanine biosynthesis in Buchnera aphidicola (Schlechtendalia chinensis)

Class: Amino-acid biosynthesis. Proteins placed by automatic annotation (unreviewed entries).

Sub-pathway: phenylpyruvate from prephenate
Step 1 of 1: prephenate dehydratase (EC 4.2.1.51); chorismate mutase (EC 5.4.99.5). Genes: XW81_01805 (A0A172WDW1)
  prephenate + H(+) = 3-phenylpyruvate + CO2 + H2O [RHEA:21648]
  chorismate = prephenate [RHEA:13897]
